Pathway: Protein processing in endoplasmic reticulum - Myotis lucifugus (little brown bat)
KEGG pathway mlf04141
Organism: Myotis lucifugus (little brown bat) (Eukaryotes > Animals > Mammals > Chiroptera)
Projected from a reference pathway through KEGG orthologs, so not all of it need apply to this organism.
Class: Genetic Information Processing > Folding, sorting and degradation

The endoplasmic reticulum (ER) is a subcellular organelle where proteins are folded with the help of lumenal chaperones. Newly synthesized peptides enter the ER via the sec61 pore and are glycosylated. Correctly folded proteins are packaged into transport vesicles that shuttle them to the Golgi complex. Misfolded proteins are retained within the ER lumen in complex with molecular chaperones. Proteins that are terminally misfolded bind to BiP and are directed toward degradation through the proteasome in a process called ER-associated degradation (ERAD). Accumulation of misfolded proteins in the ER causes ER stress and activates a signaling pathway called the unfolded protein response (UPR). In certain severe situations, however, the protective mechanisms activated by the UPR are not sufficient to restore normal ER function and cells die by apoptosis.

Interactions and regulation (reference wiring, genes placed by orthology):
* Key: -> activation, -| inhibition, => induced expression, =| repressed expression, --- binding, -+- dissociation, ..> indirect effect, -/- lost interaction, ... state change.
* SEC13/SEC31A/SEC31B --- SEC23B group (SEC23B, SEC23A, SEC24B, SEC24A, SEC24C, SEC24D); SAR1B/SAR1A
* PREB -> SAR1B/SAR1A
* ERO1A/ERO1B/102428059 [ERO1LB] -> P4HB group (P4HB, PDIA4, PDIA6, ERP29, TXNDC5)
* BCAP31 --- the complex of SSR1 group (SSR1, SSR2, SSR3, SSR4, 102442590 [SSR1]) + SEC61A2 group (SEC61A2, SEC61A1, SEC61B, SEC61G)
* SVIP -| UBXN4 group (UBXN4, UBXN1, UBXN2A, UBXN6, UBXN8, NSFL1C, 102424181 [NSFL1C]); NPLOC4
* SVIP --- VCP
* UBXN4 group --- VCP
* NPLOC4 --- VCP; UFD1/102425753 [UFD1]
* EIF2AK3 phosphorylates EIF2S1
* EIF2AK3 -> NFE2L2
* EIF2S1 -> ATF4
* ATF4 -> DDIT3; PPP1R15A
* PPP1R15A -| EIF2S1 (dephosphorylation)
* DDIT3 -| BCL2
* NFE2L2 -> DDIT3
* ATF6/ATF6B -> DDIT3
* ERN1 -> XBP1
* XBP1 -> DDIT3
* MAP3K5 -> MAP2K7
* MAP2K7 -> MAPK9/MAPK8/MAPK10
* BCL2 -| BAX/BAK1
* BAX/BAK1 -> 102430512 [CAPN1]/102438585 [CAPN2]
* 102430512 [CAPN1]/102438585 [CAPN2] -> 102431309 [CASP12]

Genes:
* UBQLN4 (102416897): ubiquilin-4 [K04523]
* BAX (102417074): apoptosis regulator BAX [K02159]
* SSR2 (102417208): translocon-associated protein subunit beta isoform X1 [K13250]
* UGGT1 (102417777): UDP-glucose:glycoprotein glucosyltransferase 1 isoform X1 [K11718; EC 2.4.1.-]
* SEC61G (102418238): protein transport protein Sec61 subunit gamma [K07342]
* MAPK9 (102418507): mitogen-activated protein kinase 9 isoform X1 [K04440; EC 2.7.11.24]
* PDIA4 (102418654): protein disulfide-isomerase A4 [K09582; EC 5.3.4.1]
* STT3B (102419069): dolichyl-diphosphooligosaccharide--protein glycosyltransferase subunit STT3B [K07151; EC 2.4.99.18]
* 102419305: ubiquitin-conjugating enzyme E2 D3 [K06689; EC 2.3.2.23]
* HSP90AB1 (102419327): heat shock protein HSP 90-beta [K04079]
* VCP (102419328): transitional endoplasmic reticulum ATPase isoform X1 [K13525]
* ERN1 (102419407): serine/threonine-protein kinase/endoribonuclease IRE1 isoform X1 [K08852; EC 2.7.11.1, 3.1.26.-]
* MAGT1 (102419862): magnesium transporter protein 1 isoform X1 [K19478]
* EDEM3 (102419915): LOW QUALITY PROTEIN: ER degradation-enhancing alpha-mannosidase-like protein 3 [K10086]
* DNAJC1 (102419929): dnaJ homolog subfamily C member 1 [K09521]
* PRKCSH (102419985): glucosidase 2 subunit beta [K08288]
* SEC61A2 (102420054): LOW QUALITY PROTEIN: protein transport protein Sec61 subunit alpha [K10956]
* TXNDC5 (102420298): thioredoxin domain-containing protein 5 isoform X2 [K13984; EC 5.3.4.1]
* HYOU1 (102420315): hypoxia up-regulated protein 1 isoform X1 [K09486]
* UBXN2A (102420342): UBX domain-containing protein 2A isoform X1 [K24349]
* DNAJB1 (102421499): dnaJ homolog subfamily B member 1 [K09507]
* CUL1 (102421559): cullin-1 isoform X1 [K03347]
* DNAJC5B (102421575): dnaJ homolog subfamily C member 5B [K09525]
* SEL1L2 (102421651): protein sel-1 homolog 2 [K14026]
* SEC62 (102421661): translocation protein SEC62 isoform X1 [K12275]
* UBE2G1 (102421740): ubiquitin-conjugating enzyme E2 G1 [K10575; EC 2.3.2.23]
* LMAN2 (102421925): vesicular integral-membrane protein VIP36 [K10082]
* DERL1 (102421949): derlin-1 [K11519]
* DNAJB12 (102422178): dnaJ homolog subfamily B member 12 isoform X1 [K09518]
* SSR1 (102422344): translocon-associated protein subunit alpha [K13249]
* 102422374: homocysteine-responsive endoplasmic reticulum-resident ubiquitin-like domain member 1 protein [K14027]
* HSPH1 (102422444): heat shock protein 105 kDa isoform X1 [K09485]
* HSP90B1 (102422639): endoplasmin [K09487]
* UBE2D1 (102422710): ubiquitin-conjugating enzyme E2 D1 isoform X2 [K06689; EC 2.3.2.23]
* SYVN1 (102423647): E3 ubiquitin-protein ligase synoviolin isoform X4 [K10601; EC 2.3.2.27]
* SSR4 (102423760): translocon-associated protein subunit delta isoform X1 [K04571]
* 102423795: LOW QUALITY PROTEIN: dnaJ homolog subfamily A member 1-like [K09502]
* ERLEC1 (102423842): endoplasmic reticulum lectin 1 isoform X1 [K14008]
* 102424181: NSFL1 cofactor p47 isoform X1 [K14012]
* RAD23B (102424278): UV excision repair protein RAD23 homolog B isoform X1 [K10839]
* UBE4B (102424368): ubiquitin conjugation factor E4 B isoform X9 [K10597; EC 2.3.2.27]
* XBP1 (102424434): LOW QUALITY PROTEIN: X-box-binding protein 1 [K09027]
* UBE2G2 (102424647): ubiquitin-conjugating enzyme E2 G2 [K04555; EC 2.3.2.23]
* UBQLN2 (102424842): ubiquilin-2 [K04523]
* RRBP1 (102425014): ribosome-binding protein 1 [K14000]
* UBE2J1 (102425034): ubiquitin-conjugating enzyme E2 J1 isoform X1 [K10578; EC 2.3.2.23]
* MAN1A2 (102425168): mannosyl-oligosaccharide 1,2-alpha-mannosidase IB isoform X1 [K01230; EC 3.2.1.113]
* 102425210: heat shock 70 kDa protein 1 [K03283]
* DNAJA4 (102425325): LOW QUALITY PROTEIN: dnaJ homolog subfamily A member 4 [K09502]
* UBE2J2 (102425338): LOW QUALITY PROTEIN: ubiquitin-conjugating enzyme E2 J2 [K04554; EC 2.3.2.23]
* PPP1R15A (102425426): protein phosphatase 1 regulatory subunit 15A isoform X1 [K14019]
* 102425512: heat shock 70 kDa protein 1-like [K03283]
* 102425753: ubiquitin recognition factor in ER-associated degradation protein 1-like [K14016]
* HSPA1L (102425826): heat shock 70 kDa protein 1-like [K03283]
* SEL1L (102425947): protein sel-1 homolog 1 isoform X1 [K14026]
* BCAP31 (102426059): B-cell receptor-associated protein 31 [K14009]
* UFD1 (102426322): ubiquitin recognition factor in ER-associated degradation protein 1 [K14016]
* SEC24B (102426539): protein transport protein Sec24B isoform X5 [K14007]
* DNAJC10 (102426658): dnaJ homolog subfamily C member 10 isoform X1 [K09530; EC 1.8.4.-]
* SEC31A (102426667): protein transport protein Sec31A isoform X1 [K14005]
* SEC61A1 (102426711): protein transport protein Sec61 subunit alpha [K10956]
* ATF6 (102426868): cyclic AMP-dependent transcription factor ATF-6 alpha [K09054]
* HSPA8 (102426882): heat shock cognate 71 kDa protein [K03283]
* KRTCAP2 (102427049): keratinocyte-associated protein 2 [K28202]
* UBXN6 (102427513): UBX domain-containing protein 6 [K14011]
* SEC31B (102427684): protein transport protein Sec31B isoform X1 [K14005]
* 102428059: ERO1-like protein beta [K10976; EC 1.8.4.-]
* OSTC (102428320): oligosaccharyltransferase complex subunit OSTC isoform X1 [K26501]
* SEC24A (102428451): protein transport protein Sec24A [K14007]
* SEC23B (102428657): protein transport protein Sec23B isoform X1 [K14006]
* RPN2 (102428695): dolichyl-diphosphooligosaccharide--protein glycosyltransferase subunit 2 isoform X1 [K12667]
* EIF2S1 (102428709): eukaryotic translation initiation factor 2 subunit 1 [K03237]
* ATF6B (102428756): cyclic AMP-dependent transcription factor ATF-6 beta [K09049]
* SAR1B (102428767): GTP-binding protein SAR1b [K07953; EC 3.6.5.-]
* MOGS (102429020): mannosyl-oligosaccharide glucosidase [K01228; EC 3.2.1.106]
* 102429062: ubiquitin conjugation factor E4 B [K10597; EC 2.3.2.27]
* UBXN4 (102429231): UBX domain-containing protein 4 isoform X1 [K24348]
* DAD1 (102429327): dolichyl-diphosphooligosaccharide--protein glycosyltransferase subunit DAD1 [K12668]
* RPN1 (102429503): dolichyl-diphosphooligosaccharide--protein glycosyltransferase subunit 1 [K12666]
* ATF4 (102429560): cyclic AMP-dependent transcription factor ATF-4 [K04374]
* MAP2K7 (102429748): dual specificity mitogen-activated protein kinase kinase 7 isoform X1 [K04431; EC 2.7.12.2]
* 102429921: ubiquitin-conjugating enzyme E2 G1 [K10575; EC 2.3.2.23]
* P4HB (102430298): protein disulfide-isomerase [K09580; EC 5.3.4.1]
* 102430512: calpain-1 catalytic subunit [K01367; EC 3.4.22.52]
* PDIA6 (102430559): protein disulfide-isomerase A6 [K09584; EC 5.3.4.1]
* MAPK8 (102430582): mitogen-activated protein kinase 8 isoform X1 [K04440; EC 2.7.11.24]
* SVIP (102430640): small VCP/p97-interacting protein [K14014]
* 102431309: caspase 12 [K04741; EC 3.4.22.-]
* RBX1 (102431403): E3 ubiquitin-protein ligase RBX1 [K03868; EC 2.3.2.32]
* EDEM1 (102431556): ER degradation-enhancing alpha-mannosidase-like protein 1 [K10084]
* CRYAA (102431739): alpha-crystallin A chain isoform X2 [K09541]
* DNAJA2 (102431859): dnaJ homolog subfamily A member 2 isoform X1 [K09503]
* DNAJB2 (102431942): dnaJ homolog subfamily B member 2 isoform X1 [K09508]
* RNF5 (102432057): E3 ubiquitin-protein ligase RNF5 [K10666; EC 2.3.2.27]
* PLAA (102432150): phospholipase A-2-activating protein isoform X1 [K14018]
* UBE2D2 (102432187): ubiquitin-conjugating enzyme E2 D2 isoform X1 [K06689; EC 2.3.2.23]
* SKP1 (102432509): S-phase kinase-associated protein 1 [K03094]
* SEC61B (102432558): protein transport protein Sec61 subunit beta [K09481]
* SEC63 (102432561): translocation protein SEC63 homolog isoform X1 [K09540]
* BCL2 (102432611): LOW QUALITY PROTEIN: apoptosis regulator Bcl-2 [K02161]
* OS9 (102432639): protein OS-9 isoform X1 [K10088]
* UBQLN1 (102432661): ubiquilin-1 isoform X1 [K04523]
* ERO1B (102432681): ERO1-like protein beta [K10976; EC 1.8.4.-]
* UBXN8 (102432812): UBX domain-containing protein 8 isoform X1 [K24351]
* YOD1 (102433168): ubiquitin thioesterase OTU1 [K13719; EC 3.1.2.-]
* PDIA3 (102433278): protein disulfide-isomerase A3 [K08056; EC 5.3.4.1]
* UBE2D4 (102433341): ubiquitin-conjugating enzyme E2 D4 isoform X1 [K06689; EC 2.3.2.23]
* TUSC3 (102433387): tumor suppressor candidate 3 [K19478]
* EIF2AK3 (102433431): eukaryotic translation initiation factor 2-alpha kinase 3 isoform X1 [K08860; EC 2.7.11.1]
* HSPA5 (102433604): 78 kDa glucose-regulated protein [K09490; EC 5.6.1.10]
* DDOST (102433681): LOW QUALITY PROTEIN: dolichyl-diphosphooligosaccharide--protein glycosyltransferase 48 kDa subunit [K12670]
* HSP90AA1 (102433810): heat shock protein HSP 90-alpha [K04079]
* DNAJB11 (102434257): dnaJ homolog subfamily B member 11 [K09517]
* EDEM2 (102434914): ER degradation-enhancing alpha-mannosidase-like protein 2 [K10085]
* TMEM258 (102435013): transmembrane protein 258 isoform X1 [K26502]
* MBTPS2 (102435081): membrane-bound transcription factor site-2 protease [K07765; EC 3.4.24.85]
* NGLY1 (102435206): peptide-N(4)-(N-acetyl-beta- glucosaminyl)asparagine amidase [K01456; EC 3.5.1.52]
* BAG1 (102435361): BAG family molecular chaperone regulator 1 [K09555]
* DNAJC3 (102435427): dnaJ homolog subfamily C member 3 isoform X1 [K09523]
* UBQLN3 (102435654): ubiquilin-3 [K04523]
* ATXN3 (102435893): ataxin-3 isoform X1 [K11863; EC 3.4.22.-]
* FBXO2 (102436113): LOW QUALITY PROTEIN: F-box only protein 2 [K10099]
* DERL2 (102436411): derlin-2 isoform X1 [K13989]
* UBXN1 (102436435): UBX domain-containing protein 1 [K24348]
* HSPA4L (102436494): heat shock 70 kDa protein 4L [K09485]
* UBE2D3 (102436579): ubiquitin-conjugating enzyme E2 D3 isoform X4 [K06689; EC 2.3.2.23]
* DNAJA1 (102436597): dnaJ homolog subfamily A member 1 isoform X1 [K09502]
* BAG2 (102436672): BAG family molecular chaperone regulator 2 [K09556]
* RNF185 (102436743): E3 ubiquitin-protein ligase RNF185 [K10666; EC 2.3.2.27]
* CKAP4 (102436888): cytoskeleton-associated protein 4 [K13999]
* STT3A (102437127): dolichyl-diphosphooligosaccharide--protein glycosyltransferase subunit STT3A [K07151; EC 2.4.99.18]
* MAN1C1 (102437130): LOW QUALITY PROTEIN: mannosyl-oligosaccharide 1,2-alpha-mannosidase IC [K01230; EC 3.2.1.113]
* SSR3 (102437187): translocon-associated protein subunit gamma [K13251]
* BAK1 (102437326): LOW QUALITY PROTEIN: bcl-2 homologous antagonist/killer [K14021]
* MAPK10 (102437455): mitogen-activated protein kinase 10 isoform X1 [K04440; EC 2.7.11.24]
* SIL1 (102437566): nucleotide exchange factor SIL1 isoform X1 [K14001]
* NFE2L2 (102437649): nuclear factor erythroid 2-related factor 2 [K05638]
* NSFL1C (102437697): NSFL1 cofactor p47 isoform X1 [K14012]
* DNAJC5 (102438162): dnaJ homolog subfamily C member 5 [K09525]
* SAR1A (102438239): GTP-binding protein SAR1a isoform X1 [K07953; EC 3.6.5.-]
* AMFR (102438292): E3 ubiquitin-protein ligase AMFR isoform X1 [K10636; EC 2.3.2.36]
* CALR (102438377): calreticulin [K08057]
* PREB (102438443): prolactin regulatory element-binding protein isoform X1 [K14003]
* 102438585: LOW QUALITY PROTEIN: calpain-2 catalytic subunit [K03853; EC 3.4.22.53]
* RAD23A (102438687): UV excision repair protein RAD23 homolog A [K10839]
* MAN1A1 (102438711): LOW QUALITY PROTEIN: mannosyl-oligosaccharide 1,2-alpha-mannosidase IA [K01230; EC 3.2.1.113]
* HERPUD1 (102438790): homocysteine-responsive endoplasmic reticulum-resident ubiquitin-like domain member 1 protein [K14027]
* 102439075: F-box protein 6 [K10100]
* MAN1B1 (102439240): endoplasmic reticulum mannosyl-oligosaccharide 1,2-alpha-mannosidase [K23741; EC 3.2.1.209]
* SEC24C (102439419): protein transport protein Sec24C isoform X2 [K14007]
* SEC24D (102439623): protein transport protein Sec24D [K14007]
* UGGT2 (102439642): UDP-glucose:glycoprotein glucosyltransferase 2 [K11718; EC 2.4.1.-]
* PRKN (102439703): E3 ubiquitin-protein ligase parkin [K04556; EC 2.3.2.31]
* GANAB (102439836): neutral alpha-glucosidase AB [K05546; EC 3.2.1.207]
* MAP3K5 (102439932): LOW QUALITY PROTEIN: mitogen-activated protein kinase kinase kinase 5 [K04426; EC 2.7.11.25]
* DERL3 (102440425): derlin-3 isoform X1 [K13989]
* SEC13 (102440448): protein SEC13 homolog isoform X1 [K14004]
* DDIT3 (102440614): DNA damage-inducible transcript 3 protein [K04452]
* TRAM1 (102440668): translocating chain-associated membrane protein 1 [K14010]
* STUB1 (102440857): E3 ubiquitin-protein ligase CHIP [K09561; EC 2.3.2.27]
* LMAN1 (102440880): protein ERGIC-53 [K10080]
* DNAJC5G (102441040): dnaJ homolog subfamily C member 5G isoform X2 [K09525]
* 102441177: E3 ubiquitin-protein ligase RNF185 [K10666; EC 2.3.2.27]
* ERP29 (102441453): endoplasmic reticulum resident protein 29 [K09586]
* SEC23A (102441650): protein transport protein Sec23A isoform X2 [K14006]
* ERO1A (102441759): ERO1-like protein alpha isoform X1 [K10950; EC 1.8.4.-]
* MBTPS1 (102442331): membrane-bound transcription factor site-1 protease isoform X2 [K08653; EC 3.4.21.112]
* HSPBP1 (102442343): LOW QUALITY PROTEIN: hsp70-binding protein 1 [K09562]
* 102442590: translocon-associated protein subunit alpha [K13249]
* CANX (102442616): calnexin isoform X1 [K08054]
* NPLOC4 (102442972): LOW QUALITY PROTEIN: nuclear protein localization protein 4 homolog [K14015]
* MARCHF6 (102443007): E3 ubiquitin-protein ligase MARCH6 isoform X1 [K10661; EC 2.3.2.27]
* YY2 (111825283): LOW QUALITY PROTEIN: transcription factor YY2 [K07765; EC 3.4.24.85]

Compounds on the reference map, across all species:
Calcium cation; (Glc)3 (GlcNAc)2 (Man)9 (Asn)1; (Glc)1 (GlcNAc)2 (Man)9 (Asn)1; (GlcNAc)2 (Man)9 (Asn)1; (GlcNAc)2 (Man)5 (Asn)1; (GlcNAc)2 (Man)8 (Asn)1

Related pathways:
* N-Glycan biosynthesis; Proteasome; Protein export; Apoptosis; Type II diabetes mellitus; Alzheimer disease; Parkinson disease; Prion disease
